2-deoxy-D-ribose 1-phosphate degradation in Anaerococcus hydrogenalis ACS-025-V-Sch4

Class: Carbohydrate degradation. Proteins placed by automatic annotation (unreviewed entries).

Sub-pathway: D-glyceraldehyde 3-phosphate and acetaldehyde from 2-deoxy-alpha-D-ribose 1-phosphate
Step 2 of 2: deoxyribose-phosphate aldolase (EC 4.1.2.4). Genes: deoC (HMPREF9246_1304, F0H1U6)
  2-deoxy-D-ribose 5-phosphate = D-glyceraldehyde 3-phosphate + acetaldehyde [RHEA:12821]
